# Base excision repair - Oryzias latipes (Japanese medaka)
KEGG pathway ola03410
Organism: Oryzias latipes (Japanese medaka) (Eukaryotes > Animals > Fishes > other Teleostei)
Projected from a reference pathway through KEGG orthologs, so not all of it need apply to this organism.
Class: Genetic Information Processing > Replication and repair

Base excision repair (BER) is the predominant DNA damage repair pathway for the processing of small base lesions, derived from oxidation and alkylation damages. BER is normally defined as DNA repair initiated by lesion-specific DNA glycosylases and completed by either of the two sub-pathways: short-patch BER where only one nucleotide is replaced and long-patch BER where 2-13 nucleotides are replaced. Each sub-pathway of BER relies on the formation of protein complexes that assemble at the site of the DNA lesion and facilitate repair in a coordinated fashion. This process of complex formation appears to provide an increase in specificity and efficiency to the BER pathway, thereby facilitating the maintenance of genome integrity by preventing the accumulation of highly toxic repair intermediates.

Genes
pole (101171586): DNA polymerase epsilon catalytic subunit A [K02324; EC 2.7.7.7]
pole2 (101173901): DNA polymerase epsilon subunit 2 [K02325; EC 2.7.7.7]
pole3 (101172142): DNA polymerase epsilon subunit 3 [K02326; EC 2.7.7.7]
pold1 (101155199): DNA polymerase delta catalytic subunit [K02327; EC 2.7.7.7]
pold2 (101156744): DNA polymerase delta subunit 2 [K02328]
polb (101171171): DNA polymerase beta [K02330; EC 2.7.7.7, 4.2.99.-]
polg (101156890): DNA polymerase gamma 1 [K02332; EC 2.7.7.7]
polg2 (101168177): DNA polymerase gamma 2 [K02333]
pold3 (101156197): DNA polymerase delta subunit 3 isoform X1 [K03504]
pold4 (105354361): DNA polymerase delta subunit 4 [K03505]
pole4 (101162035): DNA polymerase epsilon subunit 4 [K03506; EC 2.7.7.7]
poll (101161125): DNA polymerase lambda isoform X1 [K03512; EC 2.7.7.7, 4.2.99.-]
mutyh (101160544): adenine DNA glycosylase isoform X1 [K03575; EC 3.2.2.31]
unga (101166635): uracil-DNA glycosylase isoform X2 [K03648; EC 3.2.2.27]
mpg (101158026): DNA-3-methyladenine glycosylase [K03652; EC 3.2.2.21]
ogg1 (101169533): N-glycosylase/DNA lyase [K03660; EC 3.2.2.-, 4.2.99.18]
zgc:110269 (101157486): probable flap endonuclease 1 homolog [K04799; EC 3.1.-.-]
fen1 (101158562): flap endonuclease 1 [K04799; EC 3.1.-.-]
101159868: flap endonuclease 1-like [K04799; EC 3.1.-.-]
110017319: flap endonuclease 1-like [K04799; EC 3.1.-.-]
pcna (101155033): proliferating cell nuclear antigen [K04802]
parga (101157479): poly(ADP-ribose) glycohydrolase isoform X1 [K07759; EC 3.2.1.143]
101173419: poly(ADP-ribose) glycohydrolase isoform X1 [K07759; EC 3.2.1.143]
pnkp (101167386): bifunctional polynucleotide phosphatase/kinase [K08073; EC 3.1.3.32, 2.7.1.78]
neil1 (101165302): endonuclease 8-like 1 isoform X1 [K10567; EC 3.2.2.-, 4.2.99.18]
neil3 (101159899): endonuclease 8-like 3 [K10569; EC 3.2.2.-, 4.2.99.18]
lig1 (101167483): DNA ligase 1 [K10747; EC 6.5.1.1, 6.5.1.6, 6.5.1.7]
rfc1 (101171387): replication factor C subunit 1 isoform X1 [K10754]
rfc2 (101163395): replication factor C subunit 2 [K10755]
rfc4 (101172149): replication factor C subunit 4 [K10755]
rfc5 (101164811): replication factor C subunit 5 isoform X1 [K10756]
rfc3 (101166407): replication factor C subunit 3 [K10756]
si:ch211-141o9.10 (101166169): uncharacterized protein LOC101166169 [K10771; EC 3.1.11.2]
apex1 (101172621): DNA-(apurinic or apyrimidinic site) lyase [K10771; EC 3.1.11.2]
nthl1 (101175220): endonuclease III-like protein 1 isoform X3 [K10773; EC 3.2.2.-, 4.2.99.18]
lig3 (101156760): DNA ligase 3 [K10776; EC 6.5.1.1]
parp1 (101157338): poly [ADP-ribose] polymerase 1 [K10798, K24070; EC 2.4.2.-, 2.4.2.30]
parp2 (101165670): poly [ADP-ribose] polymerase 2 [K10798, K28005; EC 2.4.2.-, 2.4.2.30]
parp4 (101168826): poly [ADP-ribose] polymerase 4 isoform X1 [K10798; EC 2.4.2.-]
parp3 (101172069): poly [ADP-ribose] polymerase 3 [K10798; EC 2.4.2.-]
smug1 (101163811): single-strand selective monofunctional uracil DNA glycosylase [K10800; EC 3.2.2.-]
mbd4 (101169942): methyl-CpG-binding domain protein 4 isoform X1 [K10801; EC 3.2.2.-]
hmgb1b (101156596): high mobility group protein B1 [K10802]
hmgb1a (101165167): high mobility group-T protein [K10802]
xrcc1 (101158723): DNA repair protein XRCC1 isoform X1 [K10803]
tdp1 (101168193): tyrosyl-DNA phosphodiesterase 1 isoform X1 [K10862; EC 3.1.4.-]
aptx (101162025): aprataxin isoform X1 [K10863; EC 3.6.1.70, 3.6.1.71, 3.6.1.72]
adprs (101170235): poly(ADP-ribose) glycohydrolase ARH3 [K11687; EC 3.2.1.143]
tdg (101155844): G/T mismatch-specific thymine DNA glycosylase isoform X1 [K20813; EC 3.2.2.29]
101162834: G/T mismatch-specific thymine DNA glycosylase isoform X2 [K20813; EC 3.2.2.29]
